Murein Recycling in Hymenobacter coccineus CCM 8649
Subsystem of EMBL GEMs Hymenobacter coccineus CCM 8649, a genome-scale metabolic model of Hymenobacter coccineus CCM 8649. It holds 29 reactions and 15 genes.
The model file names no subsystems; reactions are grouped by the subsystem or pathway that their identifiers have in BiGG, VMH, KEGG or MetaCyc, so a group may be only a fragment of its pathway.

1. Murein D,D-endopeptidase (murein5px4p) (periplasm)
   H2O + Two disacharide linked murein units, pentapeptide crosslinked tetrapeptide (A2pm->D-ala) (middle of chain) → Two linked disacharide pentapeptide and tetrapeptide murein units (uncrosslinked, middle of chain)  (periplasm)
   Genes: WP_094123187.1

2. Murein D,D-endopeptidase (murein4px4px4p) (periplasm)
   H2O + Three disacharide linked murein units (tetrapeptide crosslinked tetrapeptide (A2pm->D-ala) & tetrapeptide corsslinked tetrapeptide (A2pm->D-ala)) (middle of chain) → Three disacharide linked murein units (tetrapeptide crosslinked tetrapeptide (A2pm->D-ala), one uncrosslinked tetrapaptide) (middle of chain)  (periplasm)
   Genes: WP_094123187.1

3. Murein lytic transglycosylase (murein4px4p4p) (periplasm)
   Three disacharide linked murein units (tetrapeptide crosslinked tetrapeptide (A2pm->D-ala), one uncrosslinked tetrapaptide) (middle of chain) → N-Acetyl-D-glucosamine(anhydrous)N-Acetylmuramyl-tetrapeptide + Two disacharide linked murein units, tetrapeptide corsslinked tetrapeptide (A2pm->D-ala) (middle of chain)  (periplasm)
   Genes: WP_070746632.1

4. GlcNAc-anhMurNAc tetrapeptide transport in via proton symport (periplasm)
   N-Acetyl-D-glucosamine(anhydrous)N-Acetylmuramyl-tetrapeptide [periplasm] + H+ [periplasm] → N-Acetyl-D-glucosamine(anhydrous)N-Acetylmuramyl-tetrapeptide [cytosol] + H+ [cytosol]
   Genes: WP_070742913.1

5. N-Acetyl-D-glucosamine(anhydrous)N-Acetylmuramyl-tetrapeptide amidase
   N-Acetyl-D-glucosamine(anhydrous)N-Acetylmuramyl-tetrapeptide + H2O → L-alanine-D-glutamate-meso-2,6-diaminoheptanedioate-D-alanine + N-Acetyl-D-glucosamine(anhydrous)N-Acetylmuramic acid  (cytosol)
   Genes: WP_070746398.1

6. Tetrapeptide L,D-carboxypeptidase
   L-alanine-D-glutamate-meso-2,6-diaminoheptanedioate-D-alanine + H2O → L-alanine-D-glutamate-meso-2,6-diaminoheptanedioate + D-Alanine  (cytosol)
   Genes: WP_070739705.1

7. UDP-N-acetylmuramate:L-alanyl-gamma-D-glutamyl-meso-diaminopimelate ligase
   L-alanine-D-glutamate-meso-2,6-diaminoheptanedioate + ATP + UDP-N-acetylmuramate → ADP + H+ + Phosphate + UDP-N-acetylmuramoyl-L-alanyl-D-gamma-glutamyl-meso-2,6-diaminopimelate  (cytosol)
   Genes: WP_070742827.1

8. UDP-N-acetylmuramate:L-alanyl-gamma-D-glutamyl-meso-diaminopimelate-D-alanine ligase
   L-alanine-D-glutamate-meso-2,6-diaminoheptanedioate-D-alanine + ATP + UDP-N-acetylmuramate → ADP + H+ + Phosphate + UDP-N-acetylmuramoyl-L-alanyl-D-gamma-glutamyl-meso-2,6-diaminopimelate-D-alanine  (cytosol)
   Genes: WP_070742827.1

9. UDP-N-acetylmuramoyl-L-alanyl-D-gamma-glutamyl-meso-2,6-diaminopimelate-D-alanine L,D-carboxypeptidase
   H2O + UDP-N-acetylmuramoyl-L-alanyl-D-gamma-glutamyl-meso-2,6-diaminopimelate-D-alanine → D-Alanine + UDP-N-acetylmuramoyl-L-alanyl-D-gamma-glutamyl-meso-2,6-diaminopimelate  (cytosol)
   Genes: WP_070739705.1

10. N-Acetyl-D-glucosamine(anhydrous)N-Acetylmuramyl beta -1,4-N-acetylglucosaminidase
   N-Acetyl-D-glucosamine(anhydrous)N-Acetylmuramic acid + H2O → N-Acetyl-D-glucosamine + 1,6-anhydrous-N-Acetylmuramate  (cytosol)
   Genes: WP_070747197.1

11. N-acetylglucosamine kinase, EC 2.7.1.59
   N-Acetyl-D-glucosamine + ATP → N-Acetyl-D-glucosamine 6-phosphate + ADP + H+  (cytosol)

12. 1,6-anhydrous-N-Acetylmuramate kinase
   1,6-anhydrous-N-Acetylmuramate + ATP + H2O → N-acetylmuramate 6-phosphate + ADP + H+  (cytosol)
   Genes: WP_070742476.1

13. N-Acetyl-D-glucosamine(anhydrous)N-Acetylmuramyl-tetrapeptide L,D-carboxypeptidase
   N-Acetyl-D-glucosamine(anhydrous)N-Acetylmuramyl-tetrapeptide + H2O → D-Alanine + N-Acetyl-D-glucosamine(anhydrous)N-Acetylmuramyl-tripeptide  (cytosol)
   Genes: WP_070739705.1

14. N-Acetyl-D-glucosamine(anhydrous)N-Acetylmuramyl-tripeptide amidase
   N-Acetyl-D-glucosamine(anhydrous)N-Acetylmuramyl-tripeptide + H2O → L-alanine-D-glutamate-meso-2,6-diaminoheptanedioate + N-Acetyl-D-glucosamine(anhydrous)N-Acetylmuramic acid  (cytosol)
   Genes: WP_070746398.1

15. N-Acetyl-D-glucosamine(anhydrous)N-Acetylmuramyl-tripeptide beta -1,4-N-acetylglucosaminidase
   N-Acetyl-D-glucosamine(anhydrous)N-Acetylmuramyl-tripeptide + H2O → N-Acetyl-D-glucosamine + 1,6-anhydrous-N-Acetylmuramyl-tripeptide  (cytosol)
   Genes: WP_070747197.1

16. Anhydrous-N-Acetylmuramyl-tripeptide amidase
   1,6-anhydrous-N-Acetylmuramyl-tripeptide + H2O → L-alanine-D-glutamate-meso-2,6-diaminoheptanedioate + 1,6-anhydrous-N-Acetylmuramate  (cytosol)
   Genes: WP_070746398.1

17. N-Acetyl-D-glucosamine(anhydrous)N-Acetylmuramyl-tetrapeptide beta -1,4-N-acetylglucosaminidase
   N-Acetyl-D-glucosamine(anhydrous)N-Acetylmuramyl-tetrapeptide + H2O → N-Acetyl-D-glucosamine + 1,6-anhydrous-N-Acetylmuramyl-tetrapeptide  (cytosol)
   Genes: WP_070747197.1

18. Anhydrous-N-Acetylmuramyl-tetrapeptide amidase
   1,6-anhydrous-N-Acetylmuramyl-tetrapeptide + H2O → L-alanine-D-glutamate-meso-2,6-diaminoheptanedioate-D-alanine + 1,6-anhydrous-N-Acetylmuramate  (cytosol)
   Genes: WP_070746398.1

19. Anhydrous-N-Acetylmuramyl-tetrapeptide L,D-carboxypeptidase
   1,6-anhydrous-N-Acetylmuramyl-tetrapeptide + H2O → D-Alanine + 1,6-anhydrous-N-Acetylmuramyl-tripeptide  (cytosol)
   Genes: WP_070739705.1

20. Murein D,D-endopeptidase (murein4px4p) (periplasm)
   H2O + Two disacharide linked murein units, tetrapeptide corsslinked tetrapeptide (A2pm->D-ala) (middle of chain) → Two linked disacharide tetrapeptide murein units (uncrosslinked, middle of chain)  (periplasm)
   Genes: WP_094123187.1

21. Murein lytic transglycosylase (murein4p4p) (periplasm)
   Two linked disacharide tetrapeptide murein units (uncrosslinked, middle of chain) → 2 N-Acetyl-D-glucosamine(anhydrous)N-Acetylmuramyl-tetrapeptide  (periplasm)
   Genes: WP_070746632.1

22. Murein L,D-endopeptidase (murein3px3p) (periplasm)
   H2O + Two disacharide linked murein units, tripeptide crosslinked tripeptide (A2pm->A2pm) (middle of chain) → Two linked disacharide tripeptide murein units (uncrosslinked, middle of chain)  (periplasm)
   Genes: WP_070742824.1 or WP_070742944.1 or WP_070744141.1 or WP_070744943.1 or WP_070746420.1 or WP_083325723.1

23. Murein lytic transglycosylase (murein3p3p) (periplasm)
   Two linked disacharide tripeptide murein units (uncrosslinked, middle of chain) → 2 N-Acetyl-D-glucosamine(anhydrous)N-Acetylmuramyl-tripeptide  (periplasm)
   Genes: WP_070746632.1

24. N-Acetyl-D-glucosamine(anhydrous)N-Acetylmuramyl-tripeptide amidase (periplasm)
   N-Acetyl-D-glucosamine(anhydrous)N-Acetylmuramyl-tripeptide + H2O → L-alanine-D-glutamate-meso-2,6-diaminoheptanedioate + N-Acetyl-D-glucosamine(anhydrous)N-Acetylmuramic acid  (periplasm)
   Genes: WP_083326265.1

25. Tripeptide (LalaDgluMdap) transport via ABC system (periplasm)
   ATP [cytosol] + H2O [cytosol] + L-alanine-D-glutamate-meso-2,6-diaminoheptanedioate [periplasm] → L-alanine-D-glutamate-meso-2,6-diaminoheptanedioate [cytosol] + ADP [cytosol] + H+ [cytosol] + Phosphate [cytosol]

26. GlcNAc-anhMurNAc transport in via proton symport (periplasm)
   N-Acetyl-D-glucosamine(anhydrous)N-Acetylmuramic acid [periplasm] + H+ [periplasm] → N-Acetyl-D-glucosamine(anhydrous)N-Acetylmuramic acid [cytosol] + H+ [cytosol]
   Genes: WP_070742913.1

27. GlcNAc-anhMurNAc tripeptide transport in via proton symport (periplasm)
   N-Acetyl-D-glucosamine(anhydrous)N-Acetylmuramyl-tripeptide [periplasm] + H+ [periplasm] → N-Acetyl-D-glucosamine(anhydrous)N-Acetylmuramyl-tripeptide [cytosol] + H+ [cytosol]
   Genes: WP_070742913.1

28. Murein L,D-endopeptidase (murein5px3p) (periplasm)
   H2O + Two disacharide linked murein units, pentapeptide corsslinked tripeptide (A2pm->A2pm) (middle of chain) → Two linked disacharide pentapeptide and tripeptide murein units (uncrosslinked, middle of chain)  (periplasm)
   Genes: WP_070742824.1 or WP_070742944.1 or WP_070744141.1 or WP_070744943.1 or WP_070746420.1 or WP_083325723.1

29. Murein lytic transglycosylase (murein4p3p) (periplasm)
   Two linked disacharide tetrapeptide and tripeptide murein units (uncrosslinked, middle of chain) → N-Acetyl-D-glucosamine(anhydrous)N-Acetylmuramyl-tripeptide + N-Acetyl-D-glucosamine(anhydrous)N-Acetylmuramyl-tetrapeptide  (periplasm)
   Genes: WP_070746632.1